1926283.3 (emmamglass/ProbioticsAndWomensHealth), a genome-scale metabolic model of Lachnoclostridium edouardi: subsystems with one or two reactions
The model file names no subsystems; reactions are grouped by the subsystem or pathway that their identifiers have in BiGG, VMH, KEGG or MetaCyc, so a group may be only a fragment of its pathway.
Identifiers like rpne:NCTC8284_03738 are KEGG genes, often of other species, which seem to stand in for this genome's matching genes.

molybdenum cofactor biosynthesis
1. ATP:molybdopterin adenylyltransferase (rxn16574_c), EC 2.7.7.75
   ATP + Molybdopterin <=> 5'-O-{[({[(5aR,8R,9aR)-2-amino-4-oxo-6-sulfanyl-7-sulfido-3,5,5a,8,9a,10-hexahydro-4H-pyrano[3,2-g]pteridin-8-yl]methoxy}phosphinato)oxy]phosphinato}adenosine + PPi  (cytosol)
   Genes: ibu:IB211_01720c or rpne:NCTC8284_03738
2. Adenylyl-Molybdopterin:Molybdate Molybdate Transferase (Amp-Forming) (rxn16583_c), EC 2.10.1.1
   Molybdate + H+ + 5'-O-{[({[(5aR,8R,9aR)-2-amino-4-oxo-6-sulfanyl-7-sulfido-3,5,5a,8,9a,10-hexahydro-4H-pyrano[3,2-g]pteridin-8-yl]methoxy}phosphinato)oxy]phosphinato}adenosine <=> Mo-molybdopterin + H2O + AMP  (cytosol)
   Genes: iva:Isova_2221 or stha:NCTC11429_03977 or aai:AARI_04680

Taurine and hypotaurine metabolism
1. Acetate Kinase (Ec:2.7.2.1) (rxn34299_c), EC 2.7.2.15
   Acetate + ATP <=> Acetylphosphate + ADP  (cytosol)
   Genes: csh:Closa_1894 or acom:CEW83_03290 or hsd:SD1D_1647 or csci:HDCHBGLK_02912
2. Acetyl-Coa:Phosphate Acetyltransferase (rxn34298_c), EC 2.3.1.8
   Phosphate + Acetyl-CoA <=> CoA + Acetylphosphate  (cytosol)
   Genes: cbol:CGC65_15645

Phenylpropanoid biosynthesis
1. Beta-D-Glucosyl-2-Coumarinate Glucohydrolase (rxn33569_c), EC 3.2.1.21
   beta-D-Glucosyl-2-coumarinate + H2O <=> beta-D-Glucose + 2-Coumarinate  (cytosol)
   Genes: lacy:A4V08_36015 or mfol:DXT68_14260 or noa:BKM31_32915
2. S-Adenosyl-L-Methionine:Caffeoyl-Coa 3-O-Methyltransferase (rxn33703_c), EC 2.1.1.104
   5-Hydroxyferuloyl-CoA + S-Adenosyl-L-methionine <=> Sinapoyl-CoA + S-Adenosyl-homocysteine + H+  (cytosol)
   Genes: bce:BC4378

Atrazine degradation
1. 4-(Ethylamino)-2-Hydroxy-6-(Isopropylamino)-1,3,5-Triazine Ethylaminohydrolase (rxn03845_c), EC 3.5.4.43, 3.5.99.3
   Hydroxyatrazine + H2O + H+ <=> N-Isopropylammelide + Ethylamine  (cytosol)
   Genes: csh:Closa_1628
2. 4-(Ethylamino)-2-Hydroxy-6-(Isopropylamino)-1,3,5-Triazine Ethylaminohydrolase (rxn07177_c), EC 3.5.99.3
   2-Chloro-4-hydroxy-6-amino-1,3,5-triazine + H2O <=> Cl- + Ammelide + H+  (cytosol)
   Genes: csh:Closa_1628

cyanate degradation
1. Carbonic acid hydro-lyase (rxn37640_c), EC 4.2.1.1
   H2CO3 + H+ <=> H2O + CO2  (cytosol)
   Genes: asip:AQUSIP_11000

Naphthalene degradation
1. Alcohol:Nad+ Oxidoreductase (rxn31891_c), EC 1.1.1.1
   (2-Naphthyl)methanol + NAD <=> 2-Naphthaldehyde + NADH + H+  (cytosol)
   Genes: lacy:A4V08_17660 or dtu:Dtur_0334 or rho:RHOM_16595 or vsc:VSVS12_03338 or tpt:Tpet_0007 or bfr:BF1290 or ipo:Ilyop_0062 or bbi:BBIF_0901
2. 1-Hydroxymethylnaphthalene:Nad+ Oxidoreductase (rxn04726_c), EC 1.1.1.1
   1-Naphthalenemethanol + NAD <=> 1-Naphthaldehyde + NADH + H+  (cytosol)
   Genes: lacy:A4V08_17660 or dtu:Dtur_0334 or rho:RHOM_16595 or vsc:VSVS12_03338 or tpt:Tpet_0007 or bfr:BF1290 or ipo:Ilyop_0062 or bbi:BBIF_0901

Biosynthesis of ansamycins
1. 1-deoxy-1-imino-D-erythrose 4-phosphate synthase (rxn38499_c), EC 2.2.1.1
   Aminofructose 6-phosphate + ribose-5-phosphate <=> Iminoerythrose 4-phosphate + Sedoheptulose7-phosphate  (cytosol)
   Genes: toc:Toce_1701 or edw:QY76_14025 or cbol:CGC65_05330 or lacy:A4V08_24920 or aft:BBF96_01580 or eic:NT01EI_1367 or apv:Apar_0129

acetyl-CoA fermentation to butanoate II
1. (S)-3-Hydroxybutanoyl-CoA:NADP+ oxidoreductase (rxn03861_c), EC 1.1.1.157, 1.1.1.36
   3-Hydroxybutanoyl-CoA + NADP <=> Acetoacetyl-CoA + NADPH + H+  (cytosol)
   Genes: cbol:CGC65_23775

Biosynthesis of unsaturated fatty acids
1. rxn07573 (rxn07573_c), EC 1.1.1.-
   3-Oxostearoyl-CoA + NADPH + H+ <=> 3-Hydroxystearoyl-CoA + NADP  (cytosol)
   Genes: lacy:A4V08_16285 or dwd:DSCW_59060 or cbol:CGC65_25905 or hah:Halar_0306 or cbol:CGC65_24800

Carbon fixation pathways in prokaryotes
1. Succinyl-Coa:Malate Coa-Transferase (rxn00286_c), EC 2.8.3.-, 2.8.3.22
   L-Malate + Succinyl-CoA <=> Malyl-CoA + Succinate  (cytosol)
   Genes: cag:Cagg_1331
2. Nadh-Dependent Fumarate Reductase (rxn27866_c), EC 1.3.1.6
   NAD + Succinate <=> NADH + H+ + Fumarate  (cytosol)
   Genes: aae:aq_835

Metabolism of xenobiotics by cytochrome P450
1. Trichloroethanol:NAD+ oxidoreductase (rxn32682_c), EC 1.1.1.1
   Chloral hydrate + NADH + H+ <=> Trichloroethanol + H2O + NAD  (cytosol)
   Genes: dtu:Dtur_0334 or rho:RHOM_16595 or tpt:Tpet_0007 or bfr:BF1290 or bbi:BBIF_0901

Retinol metabolism
1. Retinol Dehydrogenase (rxn32074_c), EC 1.1.1.1, 1.1.1.105
   Retinol + NAD <=> Retinal + NADH + H+  (cytosol)
   Genes: dtu:Dtur_0334 or rho:RHOM_16595 or tpt:Tpet_0007 or bfr:BF1290 or bbi:BBIF_0901

Steroid degradation
1. Androsta-1,4-Diene-3,17-Dione,Nadh:Oxygen Oxidoreductase (9Alpha-Hydroxylating) (rxn16701_c), EC 1.14.13.142
   1,4-Androstadiene-3,17-dione + NADH + O2 + H+ => 9alpha-Hydroxyandrosta-1,4-diene-3,17-dione + H2O + NAD  (cytosol)
   Genes: gmr:GmarT_59890

Limonene and pinene degradation
1. 4-isopropenyl-7-methyloxepan-2-one lactonohydrolase (rxn14136_c), EC 3.1.1.83
   (4S,7R)-4-Isopropenyl-7-methyl-2-oxo-oxepanone + H2O => (3S)-6-Hydroxy-3-isopropenyl-heptanoate + H+  (cytosol)
   Genes: lmoi:VV02_16325 or spht:K426_25054 or lmoi:VV02_08280 or kphy:AOZ06_24390
2. Perillyl-alcohol:NAD+ oxidoreductase (rxn02772_c), EC 1.1.1.144
   Perillyl alcohol + NAD <=> Perillaldehyde + NADH + H+  (cytosol)
   Genes: ag:AAC25032

Caprolactam degradation
1. epsilon-Caprolactone lactonohydrolase (rxn02663_c), EC 3.1.1.-, 3.1.1.17
   2-Oxepanone + H2O => 6-Hydroxyhexanoate + H+  (cytosol)
   Genes: lmoi:VV02_16325 or spht:K426_25054 or lmoi:VV02_08280 or kphy:AOZ06_24390

Butirosin and neomycin biosynthesis
1. FMN reductase (rxn13939_c), EC 1.5.1.-, 1.5.1.29, 1.5.1.38
   NADPH + FMN + H+ <=> NADP + FMNH2  (cytosol)
   Genes: aua:M673_19085 or erm:EYR00_10640 or ssp:SSP0226 or mpl:Mpal_1083 or boa:Bovatus_01450 or ava:Ava_2443 or lde:LDBND_0931
2. FMNH2:NAD+ oxidoreductase (rxn03974_c), EC 1.5.1.-, 1.5.1.29, 1.5.1.39
   NAD + FMNH2 <=> NADH + FMN + H+  (cytosol)
   Genes: boa:Bovatus_01450 or psil:PMA3_18105

Biosynthesis of vancomycin group antibiotics
1. rxn04476 (rxn04476_c)
   dTDP-3-amino-2,3,6-trideoxy-D-threo-hexopyranos-4-ulose + S-Adenosyl-L-methionine => dTDP-3-amino-2,3,6-trideoxy-C-methyl-D-erythro-hexopyranos-4-ulose + S-Adenosyl-homocysteine + H+  (cytosol)
   Genes: micb:MicB006_4925

pyruvate fermentation to acetate and lactate I
1. Pyruvate Dehydrogenase (rxn30418_c), EC 1.2.1.-, 1.2.1.M10, 1.2.4.1
   NAD + CoA + Pyruvate <=> NADH + CO2 + Acetyl-CoA  (cytosol)
   Genes: csh:Closa_2861

superpathway of cytosolic glycolysis (plants), pyruvate dehydrogenase and TCA cycle
1. 2-Oxoglutarate dehydrogenase complex (rxn17745_c), EC 1.2.1.M9, 1.2.4.2, 1.8.1.4
   NAD + CoA + 2-Oxoglutarate <=> NADH + CO2 + Succinyl-CoA  (cytosol)
   Genes: csh:Closa_2861

Glycosphingolipid biosynthesis - ganglio series
1. N-Acetyl-D-galactosaminyl-(N-acetylneuraminyl)-D-galactosyl-D- glucosylceramide N-acetylhexosaminohydrolase (rxn15478_c), EC 3.2.1.52
   GM2 + H2O <=> N-Acetyl-beta-D-galactosamine + GM3  (cytosol)
   Genes: pmuc:ING2E5A_2261

beta-Alanine metabolism
1. Malonyl-CoA Decarboxylase (rxn32740_c), EC 4.1.1.9
   H+ + Malonyl-CoA => CO2 + Acetyl-CoA  (cytosol)
   Genes: sme:SMa0151

trehalose degradation I (low osmolarity)
1. R06113 (rxn15074_c), EC 3.2.1.122, 3.2.1.93
   H2O + Trehalose 6-phosphate <=> beta-D-Glucose + beta-D-Glucose 6-phosphate  (cytosol)
   Genes: cle:Clole_3450

Fluorobenzoate degradation
1. 5-fluoromuconolactone lactonohydrolase (rxn07908_c), EC 3.1.1.45
   5-Fluoromuconolactone + H2O <=> F- + 2 H+ + Maleylacetate  (cytosol)
   Genes: lgl:AO203_08880
2. 4-fluoromuconolactone lactonohydrolase (rxn07909_c), EC 3.1.1.45
   4-Fluoromuconolactone + H2O <=> 2 H+ + F- + Maleylacetate  (cytosol)
   Genes: lgl:AO203_08880

Toluene degradation
1. Dienelactone Hydrolase (rxn16084_c), EC 3.1.1.45
   2-Chloro-5-methyl-cis-dienelactone + H2O <=> 2-Chloro-5-methylmaleylacetate + H+  (cytosol)
   Genes: lgl:AO203_08880
2. Dienelactone Hydrolase (rxn16082_c), EC 3.1.1.45
   3-Chloro-2-methylmaleylacetate + H+ => 3-Chloro-2-methyldienelactone + H2O  (cytosol)
   Genes: lgl:AO203_08880

Puromycin biosynthesis
1. R05677 (rxn25582_c)
   N-Acetylpuromycin + H2O <=> Puromycin + Acetate  (cytosol)
   Genes: ag:CAA63158

fatty acid beta-oxidation II (peroxisome)
1. Acyl-Coa Oxidase (rxn35693_c), EC 1.3.3.6
   Hexanoyl-CoA + O2 => (2E)-Hexenoyl-CoA + H2O2  (cytosol)
   Genes: cazo:G3A45_00360 or ctc:CTC_01387

Biotin metabolism
1. Biotin:CoA ligase (AMP-forming) (rxn00792_c), EC 6.2.1.11, 6.3.4.10, 6.3.4.11
   BIOT + ATP => Biotinyl-5-AMP + PPi  (cytosol)
   Genes: wci:WS105_0555 or lacy:A4V08_05390
2. Biotinyl-5'-AMP:apo-[carboxylase] ligase (AMP-forming) (rxn06864_c), EC 6.3.4.10, 6.3.4.11, 6.3.4.15
   Apo-[carboxylase] + Biotinyl-5-AMP <=> Holo-[carboxylase] + AMP + 2 H+  (cytosol)
   Genes: wci:WS105_0555 or lacy:A4V08_05390

Arachidonic acid metabolism
1. Glutathione: 15-HPETE oxidoreductase (rxn04841_c), EC 1.11.1.9
   15(S)-HPETE + 2 GSH => Oxidized glutathione + 15(S)-HETE + H2O  (cytosol)
   Genes: ptl:AOT13_12015
2. Glutathione: 5-HPETE oxidoreductase (rxn04840_c), EC 1.11.1.9
   5(S)-HPETE + 2 GSH => 5-HETE + H2O + Oxidized glutathione  (cytosol)
   Genes: ptl:AOT13_12015

lactose degradation II
1. 3-Ketolactose Hydrolase (rxn38162_c), EC 3.2.1.23
   3-Ketolactose + H2O <=> 3-Keto-beta-D-galactose + beta-D-Glucose  (cytosol)
   Genes: lrs:PX52LOC_03356

ribose phosphorylation
1. D-Ribose Pyranase (rxn11775_c), EC 5.-.-.-, 5.4.99.-, 5.4.99.62
   Ribose <=> beta-D-Ribofuranose  (cytosol)
   Genes: csh:Closa_1900

glycerol degradation V
1. Phosphoenolpyruvate:glycerone phosphotransferase (rxn00745_c), EC 2.7.1.121
   Glycerone + Phosphoenolpyruvate => Pyruvate + Glycerone-phosphate  (cytosol)
   Genes: arca:HC352_05765 or lxl:KDY119_01360

Polyketide sugar unit biosynthesis
1. dTDP-4-amino-4,6-dideoxy-D-glucose:2-oxoglutarate aminotransferase (rxn01999_c), EC 2.6.1.33
   dTDP-4-amino-4,6-dideoxy-D-glucose + 2-Oxoglutarate <=> L-Glutamate + dTDP-4-oxo-6-deoxy-D-glucose  (cytosol)
   Genes: ect:ECIAI39_0979

Fatty acid elongation
1. Acetyl-Coa C-Acyltransferase, Putative / 3-Ketoacyl-Coa Thiolase, Putative (rxn19980_c), EC 2.3.1.16, 2.3.1.9
   Acetyl-CoA + Butyryl-CoA <=> 3-Oxohexanoyl-CoA + CoA  (cytosol)
   Genes: cbol:CGC65_24795

4-hydroxyphenylacetate degradation
1. 4-Hydroxy-2-Oxo-Heptandioate Succinate Semialdehyde-Lyase (Pyruvate-Forming) (rxn01202_c), EC 4.1.2.-, 4.1.2.52
   4-Hydroxy-2-ketopimelate <=> Pyruvate + 4-Oxobutanoate  (cytosol)
   Genes: lacy:A4V08_06595 or phy:AJ81_05025

Ether lipid metabolism
1. Plasmanylcholine 2-acylhydrolase (rxn07264_c), EC 3.1.1.4
   1-Radyl-2-acyl-sn-glycero-3-phosphocholine + H2O <=> 1-Alkyl-sn-glycero-3-phosphocholine + Carboxylic acid + H+  (cytosol)
   Genes: sini:GT972_06020
2. Plasmenylethanolamine 2-acylhydrolase (rxn07256_c), EC 3.1.1.4
   Plasmenylethanolamine + H2O <=> 1-Alkenylglycerophosphoethanolamine + Carboxylic acid + H+  (cytosol)
   Genes: sini:GT972_06020

Steroid biosynthesis
1. cholesterol ester acylhydrolase (rxn01066_c), EC 3.1.1.13
   Cholesterol ester + H2O <=> Cholesterol + Carboxylic acid + H+  (cytosol)
   Genes: sini:GT972_06020

S-methyl-5'-thioadenosine degradation III
1. S-Methyl-5'-Thioadenosine Amidohydrolase (rxn16503_c), EC 3.5.4.31
   H2O + H+ + 5-Methylthioadenosine <=> 5'-Deoxy-5'-methylthioinosine + NH3  (cytosol)
   Genes: cbol:CGC65_11185 or bfm:BP422_03105

N-Glycan biosynthesis
1. GDPmannose:dolichyl-phosphate O-beta-D-mannosyltransferase (rxn05918_c), EC 2.4.1.83
   Dolichyl phosphate + H+ + GDP-mannose <=> Dolichyl phosphate D-mannose + GDP  (cytosol)
   Genes: rmu:RMDY18_10460 or mag:amb1082 or vbs:EGM51_10820 or rpa:RPA4057

nylon-6 oligomer degradation
1. N-(6-Aminohexanoyl)-6-aminohexanoate amidohydrolase (rxn00044_c), EC 3.5.1.46
   N-(6-Aminohexanoyl)-6-aminohexanoate + H2O <=> 2 Epsilcapramine  (cytosol)
   Genes: arr:ARUE_c40930

Steroid hormone biosynthesis
1. Estrone 3-sulfate sulfohydrolase (rxn02798_c), EC 3.1.6.1, 3.1.6.2
   Estrone 3-sulfate + H2O => Estrone + Sulfate + H+  (cytosol)
   Genes: vir:X953_15095 or ruk:A4V00_18535

citrate lyase activation
1. Atp:3'-Dephospho-Coa 5-Triphosphoribosyltransferase (rxn09320_c), EC 2.4.2.52, 2.7.8.25
   ATP + Dephospho-CoA <=> 2'-(5''-triphosphoribosyl)-3'-dephospho-CoA + Adenine  (cytosol)
   Genes: auh:AWM75_07060

superpathway of seleno-compound metabolism
1. O3-Acetyl-L-serine acetate-lyase (adding hydrogen sulfide) (rxn35480_c), EC 2.5.1.47
   O-Acetyl-L-serine + Selenide <=> Acetate + Selenocysteine  (cytosol)
   Genes: csh:Closa_2227 or anr:Ana3638_04095

nitrate reduction V (assimilatory)
1. Nitrite reductase (NAD(P)H) (rxn26394_c), EC 1.7.1.4
   3 NADH-P-OR-NOP + 4 H+ + Nitrite <=> 3 NAD(P)+ + 2 H2O + NH3  (cytosol)

oleoresin monoterpene volatiles biosynthesis
1. (-)-Beta-Phellandrene Synthase (rxn24055_c), EC 4.2.3.52
   Geranyldiphosphate => (-)-beta-Phellandrene + PPi + H+  (cytosol)

L-methionine biosynthesis IV (archaea)
1. rxn41427_c, EC 2.8.1.m
   2 Reduced-ferredoxins + 3 H+ + H2S + L-Aspartate4-semialdehyde <=> 2 Oxidized-ferredoxins + H2O + Homocysteine  (cytosol)

enterobacterial common antigen biosynthesis
1. Udp-N-Acetyl-D-Glucosamine:Undecaprenyl-Phosphate N-Acetyl-D-Glucosamine Phosphotransferase (rxn08040_c), EC 2.7.8.33
   UDP-N-acetylglucosamine + Undecaprenylphosphate <=> Undecaprenyl diphospho N-acetyl-glucosamine + UMP  (cytosol)

L-lysine biosynthesis I
1. L-Aspartate-4-Semialdehyde Hydro-Lyase (Adding Pyruvate And Cyclizing) (rxn01644_c), EC 4.2.1.52
   Pyruvate + L-Aspartate4-semialdehyde => Dihydrodipicolinate + 2 H2O + H+  (cytosol)

poly(ribitol phosphate) wall teichoic acid biosynthesis I (B. subtilis)
1. Udp-N-Acetyl-D-Mannosamine:N-Acetyl-Beta-D-Glucosaminyldiphosphoundecaprenol Beta-1,4-N-Acetylmannosaminyltransferase (rxn03852_c), EC 2.4.1.187
   Undecaprenyl diphospho N-acetyl-glucosamine + UDP-N-acetyl-D-mannosamine <=> N-Acetyl-beta-D-mannosaminyl-1,4-N-acetyl-D- glucosaminyldiphosphoundecaprenol + UDP  (cytosol)

nitrate reduction I (denitrification)
1. Trans-Rxn0-239.Cp (rxn09004_c)
   Nitrite [extracellular] + Nitrate [extracellular] <=> Nitrite [cytosol] + Nitrate [cytosol]

Bisphenol degradation
1. aryl-ester hydrolase (rxn04702_c), EC 3.1.1.-, 3.1.1.2
   H2O + 4-Hydroxyphenylacetate <=> Quinol + Acetate  (cytosol)

nitrite-dependent anaerobic methane oxidation
1. R09996 (rxn16842_c)
   2 NO <=> O2 + N2  (cytosol)

rubber biosynthesis
1. Farnesyl Diphosphate:Isopentenyl Diphosphate Farnesyl Cistransferase (rxn03843_c), EC 2.5.1.-
   Isopentenyldiphosphate + Farnesyldiphosphate => trans,trans,cis-Geranylgeranyl diphosphate + PPi + H+  (cytosol)

iron reduction and absorption
1. RXN-9458.ce (rxn25583_c)
   2 Fe2+ [extracellular] <=> 2 Fe2+ [cytosol]

4-aminophenol degradation
1. benzene-1,4-diol synthase (rxn42899_c), EC 3.5.4.-
   H2O + H+ + p-Aminophenol <=> NH3 + Quinol  (cytosol)

1,3-propanediol biosynthesis (engineered)
1. D-glucose transport in via proton symport (rxn05573_c)
   D-Glucose [extracellular] + H+ [extracellular] <=> D-Glucose [cytosol] + H+ [cytosol]

archaetidylserine and archaetidylethanolamine biosynthesis
1. rxn46348_c, EC 1.3.1.101
   (2S)-2,3-bis{[(3R,7R,11R)-3,7,11,15-tetramethylhexadecyl]oxy}propyl phosphate + 8 NAD(P)+ <=> 2,3-Bis-O-(geranylgeranyl)glycerol 1-phosphate + 8 H+ + 8 NADH-P-OR-NOP  (cytosol)
2. rxn45744_c
   16 Oxidized-ferredoxins + (2S)-2,3-bis{[(3R,7R,11R)-3,7,11,15-tetramethylhexadecyl]oxy}propyl phosphate <=> 16 H+ + 2,3-Bis-O-(geranylgeranyl)glycerol 1-phosphate + 16 Reduced-ferredoxins  (cytosol)